# Carbohydrate metabolism > gluconeogenesis

Organism: Populus trichocarpa
Source: MapMan bin assignment (PLAZA 5.0)

Carbohydrate metabolism > gluconeogenesis > phosphoenolpyruvate carboxykinase (2):
- LOC7467210 (phosphoenolpyruvate carboxykinase (ATP))
- LOC7480188 (phosphoenolpyruvate carboxykinase (ATP) 1)

Carbohydrate metabolism > gluconeogenesis > pyruvate orthophosphate dikinase activity (2):
- LOC7458550 (probable pyruvate, phosphate dikinase regulatory protein, chloroplastic)
- LOC7497997 (pyruvate, phosphate dikinase, chloroplastic)

Carbohydrate metabolism > gluconeogenesis > cytosolic fructose-1,6-bisphosphatase (2):
- LOC7467822 (fructose-1,6-bisphosphatase, cytosolic)
- LOC7492465 (fructose-1,6-bisphosphatase, cytosolic)

Identifier: 3.10
Parent bin: Carbohydrate metabolism
Child terms with annotated genes: Carbohydrate metabolism > gluconeogenesis > phosphoenolpyruvate carboxykinase (2); Carbohydrate metabolism > gluconeogenesis > pyruvate orthophosphate dikinase activity (2); Carbohydrate metabolism > gluconeogenesis > cytosolic fructose-1,6-bisphosphatase (2)
